# Proteasome - Candidatus Nitrospira neomarina
KEGG pathway nneo03050
Organism: Candidatus Nitrospira neomarina (Prokaryotes > Bacteria > Nitrospirota > Nitrospira)
The steps and any description are KEGG's general ones. This genome's genes are matched to them by orthology.
Only part of this genome's gene assignments is listed here.
Class: Genetic Information Processing > Folding, sorting and degradation

The proteasome is a protein-destroying apparatus involved in many essential cellular functions, such as regulation of cell cycle, cell differentiation, signal transduction pathways, antigen processing for appropriate immune responses, stress signaling, inflammatory responses, and apoptosis. It is capable of degrading a variety of cellular proteins in a rapid and timely fashion and most substrate proteins are modified by ubiquitin before their degradation by the proteasome. The proteasome is a large protein complex consisting of a proteolytic core called the 20S particle and ancillary factors that regulate its activity in various ways. The most common form is the 26S proteasome containing one 20S core particle and two 19S regulatory particles that enable the proteasome to degrade ubiquitinated proteins by an ATP-dependent mechanism. Another form is the immunoproteasome containing two 11S regulatory particles, PA28 alpha and PA28 beta, which are induced by interferon gamma under the conditions of intensified immune response. Other regulatory particles include PA28 gamma and PA200. Although PA28 gamma also belongs to a family of activators of the 20S proteasome, it is localized within the nucleus and forms a homoheptamer. PA28 gamma has been implicated in the regulation of cell cycle progression and apoptosis. PA200 has been identified as a large nuclear protein that stimulates proteasomal hydrolysis of peptides.

## Genes
* PQG83_06970: hypothetical protein [K03432; EC 3.4.25.1]
* prcA (PQG83_11915): proteasome subunit alpha [K03432; EC 3.4.25.1]
* PQG83_06975: proteasome subunit alpha [K03433; EC 3.4.25.1]
* prcB (PQG83_11910): proteasome subunit beta [K03433; EC 3.4.25.1]
